# JAK-STAT signaling pathway - Arvicola amphibius (Eurasian water vole)
KEGG pathway aamp04630
Organism: Arvicola amphibius (Eurasian water vole) (Eukaryotes > Animals > Mammals > Rodents)
Derived from the reference map by orthology, which does not show that the pathway is active here.
Class: Environmental Information Processing > Signal transduction

The Janus kinase/signal transducers and activators of transcription (JAK/STAT) pathway is one of a handful of pleiotropic cascades used to transduce a multitude of signals for development and homeostasis in animals, from humans to flies. In mammals, the JAK/STAT pathway is the principal signaling mechanism for a wide array of cytokines and growth factors. Following the binding of cytokines to their cognate receptor, STATs are activated by members of the JAK family of tyrosine kinases. Once activated, they dimerize and translocate to the nucleus and modulate the expression of target genes. In addition to the activation of STATs, JAKs mediate the recruitment of other molecules such as the MAP kinases, PI3 kinase etc. These molecules process downstream signals via the Ras-Raf-MAP kinase and PI3 kinase pathways which results in the activation of additional transcription factors.

Interactions and regulation (reference wiring, genes placed by orthology)
* Key: -> activation, -| inhibition, => induced expression, =| repressed expression, --- binding, -+- dissociation, ..> indirect effect, -/- lost interaction, ... state change.
* Il2 group (Il2, Il4, Il7, Il9, Il21, Tslp) -> the complex of Il2ra group (Il2ra, Il2rb, Il2rg, Il4r, Il7r, Il9r, Il15ra, Il21r, 119805750 [TSLPR]) + Jak1/Jak3
* the complex of Il2ra group + Jak1/Jak3 -> Stat1 group (Stat1, Stat3, Stat6, 119812127 [STAT5A], 119811038 [STAT5B]) (phosphorylation)
* Stat1 group ... Stat1 group
* Stat1 group => Cish; Socs1 group (Socs1, Socs2, Socs3, Socs4, Socs5, Socs7, Socs6, 119812227 [SOCS6_7]); Bcl2; Bcl2l1; Mcl1; Pim1; Myc; Ccnd1/Ccnd2/Ccnd3; Cdkn1a; 119803860 [AOX] group (119803860 [AOX], 119803866 [AOX], 119803907 [AOX], 119803936 [AOX]); Gfap
* Cish -| Stat1 group; 119812127 [STAT5A]/119811038 [STAT5B]; Stat1/Stat3/Stat6; Stat3; Stat3/Stat4; Stat3/119812127 [STAT5A]/119811038 [STAT5B]; Stat1/Stat2; Stat1/Stat3
* Stat3 ... Stat3
* Stat3 => Cish; Socs1 group; Bcl2; Bcl2l1; Mcl1; Pim1; Myc; Ccnd1/Ccnd2/Ccnd3; Cdkn1a; 119803860 [AOX] group; Gfap
* Socs1 group -| Jak1/Jak3; Jak2; the complex of Jak1/Jak2 + Tyk2; the complex of Jak1/Jak3 + Tyk2; the complex of Jak2 + Tyk2; the complex of Jak1 + Tyk2; Jak1/Jak2
* Jak1/Jak3 -> Ptpn11 group (Ptpn11, 119805816 [PTPN11], 119805822 [PTPN11], 119805823 [PTPN11], 119805839 [PTPN11], 119805847 [PTPN11], 119805907 [PTPN11], 119819932 [PTPN11]); Pik3cb group (Pik3cb, Pik3cd, Pik3ca, Pik3r1, Pik3r2, 119817743 [PIK3R1_2_3]) (phosphorylation)
* Pik3cb group -> Akt1/Akt2/Akt3 (indirect effect)
* Akt1/Akt2/Akt3 -> Mtor (indirect effect)
* the complex of Jak1/Jak3 + Tyk2 -> Ptpn11 group; Pik3cb group (phosphorylation)
* the complex of Jak1/Jak2 + Tyk2 -> Ptpn11 group; Pik3cb group (phosphorylation)
* Jak2 -> Ptpn11 group; Pik3cb group (phosphorylation)
* the complex of Jak1 + Tyk2 -> Ptpn11 group; Pik3cb group (phosphorylation)
* the complex of Jak2 + Tyk2 -> Ptpn11 group; Pik3cb group (phosphorylation)
* Jak1/Jak2 -> Ptpn11 group; Pik3cb group (phosphorylation)
* Stat1/Stat3/Stat6 ... Stat1/Stat3/Stat6
* Stat1/Stat3/Stat6 => Cish; Socs1 group; Bcl2; Bcl2l1; Mcl1; Pim1; Myc; Ccnd1/Ccnd2/Ccnd3; Cdkn1a; 119803860 [AOX] group; Gfap
* 119812127 [STAT5A]/119811038 [STAT5B] ... 119812127 [STAT5A]/119811038 [STAT5B]
* 119812127 [STAT5A]/119811038 [STAT5B] => Cish; Socs1 group; Bcl2; Bcl2l1; Mcl1; Pim1; Myc; Ccnd1/Ccnd2/Ccnd3; Cdkn1a; 119803860 [AOX] group; Gfap
* Stat1/Stat2 ... Stat1/Stat2
* Stat1/Stat2 => Cish; Socs1 group; Bcl2; Bcl2l1; Mcl1; Pim1; Myc; Ccnd1/Ccnd2/Ccnd3; Cdkn1a; 119803860 [AOX] group; Gfap
* Stat3/119812127 [STAT5A]/119811038 [STAT5B] ... Stat3/119812127 [STAT5A]/119811038 [STAT5B]
* Stat3/119812127 [STAT5A]/119811038 [STAT5B] => Cish; Socs1 group; Bcl2; Bcl2l1; Mcl1; Pim1; Myc; Ccnd1/Ccnd2/Ccnd3; Cdkn1a; 119803860 [AOX] group; Gfap
* Stat3/Stat4 ... Stat3/Stat4
* Stat3/Stat4 => Cish; Socs1 group; Bcl2; Bcl2l1; Mcl1; Pim1; Myc; Ccnd1/Ccnd2/Ccnd3; Cdkn1a; 119803860 [AOX] group; Gfap
* Stat1/Stat3 ... Stat1/Stat3
* Stat1/Stat3 => Cish; Socs1 group; Bcl2; Bcl2l1; Mcl1; Pim1; Myc; Ccnd1/Ccnd2/Ccnd3; Cdkn1a; 119803860 [AOX] group; Gfap
* Stat1/Stat3 ... Stat1/Stat3
* Stat1/Stat3 => Cish; Socs1 group; Bcl2; Bcl2l1; Mcl1; Pim1; Myc; Ccnd1/Ccnd2/Ccnd3; Cdkn1a; 119803860 [AOX] group; Gfap
* Ptpn2 -| Jak1/Jak3; Jak2; the complex of Jak1/Jak2 + Tyk2; the complex of Jak1/Jak3 + Tyk2; the complex of Jak2 + Tyk2; the complex of Jak1 + Tyk2; Jak1/Jak2 (dephosphorylation)
* Ptpn6 -| Jak1/Jak3; Jak2; the complex of Jak1/Jak2 + Tyk2; the complex of Jak1/Jak3 + Tyk2; the complex of Jak2 + Tyk2; the complex of Jak1 + Tyk2; Jak1/Jak2 (dephosphorylation)
* Stam/Stam2 -> Jak1/Jak3; Jak2; the complex of Jak1/Jak2 + Tyk2; the complex of Jak1/Jak3 + Tyk2; the complex of Jak2 + Tyk2; the complex of Jak1 + Tyk2; Jak1/Jak2
* Il5/Csf2 -> the complex of Jak2 + Il5ra/Csf2rb/119814257 [IL3RA]
* the complex of Jak2 + Il5ra/Csf2rb/119814257 [IL3RA] -> 119812127 [STAT5A]/119811038 [STAT5B] (phosphorylation)
* Il6 group (Il6, Il11, Il13, Il27, Osm, Lif, Cntf, Ctf1, Clcf1, 119826709 [CTF2]) -> the complex of Jak1/Jak2 + Il4r group (Il4r, Il6r, Il6st, Il11ra, Il13ra1, Il13ra2, Il27ra, Il31ra, Osmr, Lifr, Cntfr) + Tyk2
* the complex of Jak1/Jak2 + Il4r group + Tyk2 -> Stat1/Stat3/Stat6 (phosphorylation)
* Il10 group (Il10, Il19, Il22, Il20, Il24) -> the complex of Il10ra group (Il10ra, Il10rb, Il20ra, Il20rb, Il22ra1, Il22ra2) + Jak1/Jak3 + Tyk2
* the complex of Il10ra group + Jak1/Jak3 + Tyk2 -> Stat3 (phosphorylation)
* Ptpn2 -| Stat1 group; 119812127 [STAT5A]/119811038 [STAT5B]; Stat1/Stat3/Stat6; Stat3; Stat3/Stat4; Stat3/119812127 [STAT5A]/119811038 [STAT5B]; Stat1/Stat2; Stat1/Stat3 (dephosphorylation)
* Pias1 group (Pias1, Pias2, Pias3, Pias4) -| Stat1 group; 119812127 [STAT5A]/119811038 [STAT5B]; Stat1/Stat3/Stat6; Stat3; Stat3/Stat4; Stat3/119812127 [STAT5A]/119811038 [STAT5B]; Stat1/Stat2; Stat1/Stat3
* Il12a/Il12b/Il23a -> the complex of Jak2 + Il12rb1/Il12rb2/Il23r + Tyk2
* the complex of Jak2 + Il12rb1/Il12rb2/Il23r + Tyk2 -> Stat3/Stat4 (phosphorylation)
* Epo group (Epo, Thpo, Csf3, Lep, 119811381 [GH], 119817109 [PRL], 119817110 [PRL], 119817986 [PRL]) -> the complex of Jak2 + Epor group (Epor, Ghr, Prlr, Mpl, Csf3r, Lepr)
* the complex of Jak2 + Epor group -> Stat3/119812127 [STAT5A]/119811038 [STAT5B] (phosphorylation)
* Ifnb1 group (Ifnb1, Ifne, 119805874 [IFNA], 119805875 [IFNA], 119805877 [IFNA], 119805879 [IFNA], 119805881 [IFNA], 119805882 [IFNA], 119805887 [IFNA], 119805888 [IFNA], 119805889 [IFNA], 119805892 [IFNA], 119817047 [IFNA], 119817048 [IFNA], 119817051 [IFNA], 119817054 [IFNA], 119817055 [IFNA], 119817056 [IFNA], 119817057 [IFNA], 119817059 [IFNA], 119817275 [IFNA], 121677052 [IFNA], 121677053 [IFNA], 121677054 [IFNA], 119817276 [IFNB], 119820664 [IFNL2_3], 119821869 [IFNL2_3], 119821870 [IFNL2_3]) -> the complex of Jak1 + Ifnar1 group (Ifnar1, Ifnar2, Ifnlr1, Il10rb) + Tyk2
* the complex of Jak1 + Ifnar1 group + Tyk2 -> Stat1/Stat2 (phosphorylation)
* Crebbp/Ep300 -> Stat1 group; 119812127 [STAT5A]/119811038 [STAT5B]; Stat1/Stat3/Stat6; Stat3; Stat3/Stat4; Stat3/119812127 [STAT5A]/119811038 [STAT5B]; Stat1/Stat2; Stat1/Stat3
* Fhl1/119803673 [FHL1] ubiquitinates Stat1 group, 119812127 [STAT5A]/119811038 [STAT5B], Stat1/Stat3/Stat6, Stat3, Stat3/Stat4, Stat3/119812127 [STAT5A]/119811038 [STAT5B], Stat1/Stat2 and Stat1/Stat3
* Ifng -> the complex of Jak1/Jak2 + Ifngr1/Ifngr2
* the complex of Jak1/Jak2 + Ifngr1/Ifngr2 -> Stat1/Stat3 (phosphorylation)
* Egf/Pdgfa/Pdgfb -> the complex of Jak1/Jak2 + Egfr/Pdgfra/Pdgfrb
* the complex of Jak1/Jak2 + Egfr/Pdgfra/Pdgfrb -> Stat1/Stat3 (phosphorylation)
* Irf9 --- Stat1/Stat2
* the complex of Grb2 + Ptpn11 group -> Sos1/Sos2
* Sos1/Sos2 -> Hras
* Hras -> Raf1/119805902 [RAF1]

Genes
* 119803860: LOW QUALITY PROTEIN: aldehyde oxidase 1-like [K00157; EC 1.2.3.1]
* 119803866: aldehyde oxidase 4 isoform X1 [K00157; EC 1.2.3.1]
* 119803907: aldehyde oxidase 1 [K00157; EC 1.2.3.1]
* 119803936: aldehyde oxidase 2 [K00157; EC 1.2.3.1]
* Pik3cb (119810503): phosphatidylinositol 4,5-bisphosphate 3-kinase catalytic subunit beta isoform isoform X1 [K00922; EC 2.7.1.153]
* Pik3cd (119816315): phosphatidylinositol 4,5-bisphosphate 3-kinase catalytic subunit delta isoform isoform X1 [K00922; EC 2.7.1.153]
* Pik3ca (119826317): LOW QUALITY PROTEIN: phosphatidylinositol 4,5-bisphosphate 3-kinase catalytic subunit alpha isoform [K00922; EC 2.7.1.153]
* Bcl2 (119827718): apoptosis regulator Bcl-2 [K02161]
* Mcl1 (119800874): induced myeloid leukemia cell differentiation protein Mcl-1 isoform X1 [K02539]
* Pik3r1 (119808979): phosphatidylinositol 3-kinase regulatory subunit alpha isoform X1 [K02649]
* Pik3r2 (119812102): phosphatidylinositol 3-kinase regulatory subunit beta [K02649]
* 119817743: phosphoinositide-3-kinase regulatory subunit alpha/beta/delta [K02649]
* Hras (119800249): GTPase HRas isoform X1 [K02833]
* Sos1 (119806329): LOW QUALITY PROTEIN: son of sevenless homolog 1 [K03099]
* Sos2 (119818434): son of sevenless homolog 2 isoform X1 [K03099]
* Egf (119800992): pro-epidermal growth factor [K04357]
* Pdgfa (119825753): platelet-derived growth factor subunit A isoform X1 [K04359]
* Egfr (119812357): epidermal growth factor receptor isoform X1 [K04361; EC 2.7.10.1]
* Pdgfra (119807129): platelet-derived growth factor receptor alpha [K04363; EC 2.7.10.1]
* Grb2 (119813014): growth factor receptor-bound protein 2 [K04364]
* 119805902: RAF proto-oncogene serine/threonine-protein kinase [K04366; EC 2.7.11.1]
* Raf1 (119808272): RAF proto-oncogene serine/threonine-protein kinase isoform X1 [K04366; EC 2.7.11.1]
* Myc (119822940): myc proto-oncogene protein [K04377]
* Jak2 (119822265): tyrosine-protein kinase JAK2 isoform X1 [K04447; EC 2.7.10.2]
* Akt1 (119818643): RAC-alpha serine/threonine-protein kinase isoform X1 [K04456; EC 2.7.11.1]
* Akt2 (119820487): RAC-beta serine/threonine-protein kinase [K04456; EC 2.7.11.1]
* Akt3 (119827246): RAC-gamma serine/threonine-protein kinase isoform X1 [K04456; EC 2.7.11.1]
* Crebbp (119811558): LOW QUALITY PROTEIN: CREB-binding protein [K04498; EC 2.3.1.48]
* Ep300 (119822927): histone acetyltransferase p300 [K04498; EC 2.3.1.48]
* Ccnd1 (119827335): G1/S-specific cyclin-D1 [K04503]
* Bcl2l1 (119815691): bcl-2-like protein 1 [K04570]
* Ifng (119803682): interferon gamma [K04687]
* Stat3 (119811206): signal transducer and activator of transcription 3 isoform X1 [K04692]
* Irf9 (119799968): interferon regulatory factor 9 isoform X1 [K04693]
* Socs1 (119813226): suppressor of cytokine signaling 1 [K04694]
* Socs2 (119803710): LOW QUALITY PROTEIN: suppressor of cytokine signaling 2 [K04695]
* Socs3 (119812431): suppressor of cytokine signaling 3 [K04696]
* Socs4 (119800354): suppressor of cytokine signaling 4 [K04697]
* Socs5 (119808307): suppressor of cytokine signaling 5 [K04698]
* 119812227: LOW QUALITY PROTEIN: suppressor of cytokine signaling 6-like [K04699]
* Socs7 (119812948): suppressor of cytokine signaling 7 isoform X2 [K04699]
* Socs6 (119814985): suppressor of cytokine signaling 6 [K04699]
* Cish (119809635): cytokine-inducible SH2-containing protein [K04701]
* Pim1 (119823790): serine/threonine-protein kinase pim-1 [K04702; EC 2.7.11.1]
* Stam (119816429): signal transducing adapter molecule 1 [K04705]
* Stam2 (119819483): signal transducing adapter molecule 2 [K04705]
* Pias1 (119808753): E3 SUMO-protein ligase PIAS1 [K04706; EC 2.3.2.-]
* 119814257: interleukin 3 receptor alpha [K04737]
* Csf2rb (119823378): cytokine receptor common subunit beta [K04738]
* Il6r (119800734): interleukin-6 receptor subunit alpha isoform X1 [K05055]
* Il11ra (119826707): interleukin-11 receptor subunit alpha isoform X1 [K05056]
* Osmr (119809568): oncostatin-M-specific receptor subunit beta [K05057]
* Lifr (119808913): LOW QUALITY PROTEIN: leukemia inhibitory factor receptor [K05058]
* Cntfr (119826408): ciliary neurotrophic factor receptor subunit alpha [K05059]
* Il6st (119808804): interleukin-6 receptor subunit beta isoform X1 [K05060]
* Csf3r (119816863): granulocyte colony-stimulating factor receptor isoform X1 [K05061]
* Lepr (119816410): leptin receptor isoform X1 [K05062]
* Il12rb1 (119813538): LOW QUALITY PROTEIN: interleukin-12 receptor subunit beta-1 [K05063]
* Il12rb2 (119808236): interleukin-12 receptor subunit beta-2 [K05064]
* Il23r (119807259): interleukin-23 receptor [K05065]
* Il5ra (119808465): interleukin-5 receptor subunit alpha [K05067]
* Il2ra (119817084): interleukin-2 receptor subunit alpha [K05068]
* Il2rb (119823009): interleukin-2 receptor subunit beta [K05069]
* Il2rg (119804964): cytokine receptor common subunit gamma [K05070]
* Il4r (119814441): interleukin-4 receptor subunit alpha [K05071]
* Il7r (119810072): interleukin-7 receptor subunit alpha [K05072]
* Il9r (119813384): interleukin-9 receptor isoform X1 [K05073]
* Il15ra (119817423): interleukin-15 receptor subunit alpha isoform X1 [K05074]
* Il21r (119821328): interleukin-21 receptor [K05075]
* Il13ra1 (119804836): interleukin-13 receptor subunit alpha-1 [K05076]
* Il13ra2 (119805255): interleukin-13 receptor subunit alpha-2 [K05077]
* 119805750: thymic stromal-derived lymphopoietin receptor [K05078]
* Epor (119810451): erythropoietin receptor [K05079]
* Ghr (119808721): growth hormone receptor isoform X1 [K05080]
* Prlr (119809891): prolactin receptor isoform X1 [K05081]
* Mpl (119817635): thrombopoietin receptor isoform X1 [K05082]
* Pdgfrb (119815474): platelet-derived growth factor receptor beta isoform X1 [K05089; EC 2.7.10.1]
* Ifnar1 (119825470): interferon alpha/beta receptor 1 [K05130]
* Ifnar2 (119824686): interferon alpha/beta receptor 2 [K05131]
* Ifngr1 (119821190): interferon gamma receptor 1 [K05132]
* Ifngr2 (119825404): interferon gamma receptor 2 [K05133]
* Il10ra (119810678): interleukin-10 receptor subunit alpha isoform X1 [K05134]
* Il10rb (119825747): interleukin-10 receptor subunit beta [K05135]
* Il20ra (119821607): interleukin-20 receptor subunit alpha [K05136]
* Il20rb (119810045): interleukin-20 receptor subunit beta [K05137]
* Il22ra1 (119816680): interleukin-22 receptor subunit alpha-1 [K05138]
* Il22ra2 (119821682): interleukin 22 receptor alpha 2 [K05139]
* Ifnlr1 (119817183): interferon lambda receptor 1 [K05140]
* Il6 (119808459): interleukin-6 [K05405]
* Il12a (119826750): interleukin-12 subunit alpha [K05406]
* 119805874: interferon alpha [K05414]
* 119805875: interferon alpha [K05414]
* 119805877: interferon alpha [K05414]
* 119805879: interferon alpha [K05414]
* 119805881: interferon alpha [K05414]
* 119805882: interferon alpha [K05414]
* 119805887: interferon alpha [K05414]
* 119805888: interferon alpha [K05414]
* 119805889: interferon alpha [K05414]
* 119805892: interferon alpha [K05414]
* 119817047: interferon alpha [K05414]
* 119817048: interferon alpha [K05414]
* 119817051: interferon alpha [K05414]
* 119817054: interferon alpha [K05414]
* 119817055: interferon alpha [K05414]
* 119817056: interferon alpha [K05414]
* 119817057: interferon alpha [K05414]
* 119817059: interferon alpha [K05414]
* 119817275: interferon alpha [K05414]
* 121677052: interferon alpha [K05414]
* 121677053: interferon alpha [K05414]
* 121677054: interferon alpha [K05414]
* Ifnb1 (119816165): LOW QUALITY PROTEIN: interferon beta [K05415]
* 119817276: interferon beta [K05415]
* Il11 (119821625): interleukin-11 [K05417]
* Osm (119810132): oncostatin-M [K05418]
* Lif (119825362): leukemia inhibitory factor [K05419]
* Cntf (119799894): ciliary neurotrophic factor [K05420]
* Clcf1 (119818616): cardiotrophin-like cytokine factor 1 [K05421]
* Ctf1 (119827035): cardiotrophin-1 isoform X1 [K05422]
* Csf3 (119811411): granulocyte colony-stimulating factor [K05423]
* Lep (119808481): leptin [K05424]
* Il12b (119811033): interleukin-12 subunit beta [K05425]
* Il23a (119803217): interleukin-23 subunit alpha [K05426]
* Csf2 (119813689): granulocyte-macrophage colony-stimulating factor isoform X1 [K05427]
* Il5 (119811490): interleukin-5 [K05428]
* Il2 (119825919): interleukin-2 [K05429]
* Il4 (119811116): interleukin-4 [K05430]
* Il7 (119826635): interleukin-7 isoform X1 [K05431]
* Il9 (119817135): interleukin-9 [K05432]
* Il21 (119826008): interleukin-21 [K05434]
* Il13 (119811061): interleukin-13 [K05435]
* Tslp (119815315): thymic stromal lymphopoietin [K05436]
* Epo (119824181): erythropoietin isoform X1 [K05437]
* 119811381: growth hormone [K05438]
* 119817109: prolactin [K05439]
* 119817110: prolactin [K05439]
* 119817986: prolactin [K05439]
* Ifne (119816041): interferon epsilon [K05442]
* Il10 (119827837): interleukin-10 [K05443]
* Il19 (119827008): interleukin-19 [K05444]
* Il22 (119803697): interleukin-22 [K05445]
* Gfap (119812825): glial fibrillary acidic protein [K05640]
* Ptpn6 (119806659): tyrosine-protein phosphatase non-receptor type 6 isoform X1 [K05697; EC 3.1.3.48]
* Cdkn1a (119823049): cyclin-dependent kinase inhibitor 1 [K06625]
* Thpo (119825722): thrombopoietin isoform X1 [K06854]
* Mtor (119816408): serine/threonine-protein kinase mTOR [K07203; EC 2.7.11.1]
* 119805816: LOW QUALITY PROTEIN: tyrosine-protein phosphatase non-receptor type 11-like [K07293; EC 3.1.3.48]
* 119805822: tyrosine-protein phosphatase non-receptor type 11-like [K07293; EC 3.1.3.48]
* 119805823: tyrosine-protein phosphatase non-receptor type 11-like [K07293; EC 3.1.3.48]
* 119805839: tyrosine-protein phosphatase non-receptor type 11-like [K07293; EC 3.1.3.48]
* 119805847: LOW QUALITY PROTEIN: tyrosine-protein phosphatase non-receptor type 11-like [K07293; EC 3.1.3.48]
* 119805907: LOW QUALITY PROTEIN: tyrosine-protein phosphatase non-receptor type 11-like [K07293; EC 3.1.3.48]
* 119819932: LOW QUALITY PROTEIN: tyrosine-protein phosphatase non-receptor type 11-like [K07293; EC 3.1.3.48]
* Ptpn11 (119824805): tyrosine-protein phosphatase non-receptor type 11 isoform X1 [K07293; EC 3.1.3.48]
* Ccnd2 (119808297): G1/S-specific cyclin-D2 [K10151]
* Ccnd3 (119823258): G1/S-specific cyclin-D3 isoform X1 [K10152]
* Jak1 (119816123): tyrosine-protein kinase JAK1 [K11217; EC 2.7.10.2]
* Jak3 (119811901): tyrosine-protein kinase JAK3 isoform X1 [K11218; EC 2.7.10.2]
* Tyk2 (119809989): non-receptor tyrosine-protein kinase TYK2 [K11219; EC 2.7.10.2]
* Stat1 (119803912): signal transducer and activator of transcription 1-alpha/beta [K11220]
* Stat2 (119803231): signal transducer and activator of transcription 2 [K11221]
* Stat4 (119803873): signal transducer and activator of transcription 4 [K11222]
* 119812127: signal transducer and activator of transcription 5A [K11223]
* 119811038: signal transducer and activator of transcription 5B [K11224]
* Stat6 (119803503): signal transducer and activator of transcription 6 [K11225]
* 119803673: four and a half LIM domains protein 1 [K14365]
* Fhl1 (119804663): four and a half LIM domains protein 1 [K14365]
* Pias2 (119814163): E3 SUMO-protein ligase PIAS2 isoform X1 [K16063; EC 2.3.2.-]
* Pias3 (119800843): E3 SUMO-protein ligase PIAS3 isoform X1 [K16064; EC 2.3.2.-]
* Pias4 (119824542): E3 SUMO-protein ligase PIAS4 isoform X1 [K16065; EC 2.3.2.27]
* Pdgfb (119823283): platelet-derived growth factor subunit B [K17386]
* Ptpn2 (119814150): tyrosine-protein phosphatase non-receptor type 2 isoform X1 [K18026; EC 3.1.3.48]
* Il27ra (119802012): interleukin-27 receptor subunit alpha [K19598]
* Il27 (119826351): LOW QUALITY PROTEIN: interleukin-27 subunit alpha [K22629]
* Il31ra (119810403): interleukin-31 receptor subunit alpha [K22630]
* Il20 (119827162): interleukin-20 [K22667]
* Il24 (119799564): interleukin-24 [K22668]
* 119820664: interferon lambda 2/3 [K22669]
* 119821869: interferon lambda 2/3 [K22669]
* 119821870: interferon lambda 2/3 [K22669]
* 119826709: cardiotrophin 2 [K24382]
